Tropane, piperidine and pyridine alkaloid biosynthesis in Trichomonas vaginalis G3
Subsystem of Path2Models BMID000000141315, a genome-scale metabolic model of Trichomonas vaginalis G3. It holds 2 reactions and 5 genes.
The model assigns no subsystems; reactions are grouped by the KEGG pathway of their KEGG reaction, so a group may be only a fragment of its pathway. Arrows are two-way because the pipeline did not curate directions.

reaction | equation | compartment | EC | gene rule | PMID
L-Phenylalanine:2-oxoglutarate aminotransferase | 2-oxoglutarate + L-phenylalanine <=> keto-phenylpyruvate + L-glutamate | intracellular | 2.6.1.1, 2.6.1.24, 2.6.1.42, 2.6.1.5, 2.6.1.57, 2.6.1.58, 2.6.1.60, 2.6.1.7, 2.6.1.9 | TVAG_020800 or TVAG_268020 or TVAG_419720 or TVAG_430210 or TVAG_431780 | -
L-phenylalanine:pyruvate aminotransferase | pyruvate + L-phenylalanine <=> keto-phenylpyruvate + L-alanine zwitterion | intracellular | 2.6.1.58 | TVAG_020800 or TVAG_268020 or TVAG_419720 or TVAG_430210 or TVAG_431780 | -